Pathway: Lipopolysaccharide biosynthesis - Diaphorobacter sp. HDW4A
KEGG pathway dih00540
Organism: Diaphorobacter sp. HDW4A (Prokaryotes > Bacteria > Betaproteobacteria > Diaphorobacter)
Genes are placed on KEGG's reference pathway by orthology. The organism may not use every step.
Class: Metabolism > Glycan biosynthesis and metabolism

Lipopolysaccharide (LPS) is the major component of the outer membrane of Gram-negative bacteria consisting of three domains: a hydrophobic anchor called lipid A, a non-repeating core oligosaccharide (OS) and a repetitive glycan polymer called O-antigen or O-polysaccharide (O-PS). The enzymes for the biosynthesis of lipid A are well conserved among Gram-negative bacterial species. The core OS connecting lipid A with O-antigen is divided into inner and outer parts. Five core types, K-12 and R1-R4, are identified in Escherichia coli, with the common inner part composed of Kdo (ketodeoxyoctulosonic acid) and Hep (heptose) residues and the outer part made of various sugar residues. O-antigen is the most variable part used for serotyping of pathogenic Escherichia coli, where about 170 types are known. All three domains are involved in toxicity, pathogenicity, antimicrobial resistance and other activities.

KDO2-lipid A biosynthesis, Raetz pathway, LpxL-LpxM type (module M00060, partly present):
1. UDP-N-acetyl-alpha-D-glucosamine => UDP-3-O-(3-hydroxytetradecanoyl)-N-acetylglucosamine. (3R)-3-Hydroxytetradecanoyl-[acyl-carrier protein] + UDP-N-acetyl-alpha-D-glucosamine <=> Acyl-carrier protein + UDP-3-O-(3-hydroxytetradecanoyl)-N-acetylglucosamine (R04567, EC 2.3.1.129). Catalysed by UDP-N-acetylglucosamine acyltransferase: lpxA (G7047_12685).
2. UDP-3-O-(3-hydroxytetradecanoyl)-N-acetylglucosamine => UDP-3-O-(3-hydroxytetradecanoyl)-D-glucosamine. UDP-3-O-(3-hydroxytetradecanoyl)-N-acetylglucosamine + H2O <=> UDP-3-O-(3-hydroxytetradecanoyl)-D-glucosamine + Acetate (R04587, EC 3.5.1.108). Catalysed by UDP-3-O-[3-hydroxymyristoyl] N-acetylglucosamine deacetylase: G7047_27965.
3. UDP-3-O-(3-hydroxytetradecanoyl)-D-glucosamine => UDP-2,3-bis(3-hydroxytetradecanoyl)glucosamine. UDP-3-O-(3-hydroxytetradecanoyl)-D-glucosamine + (3R)-3-Hydroxytetradecanoyl-[acyl-carrier protein] <=> UDP-2,3-bis(3-hydroxytetradecanoyl)glucosamine + Acyl-carrier protein (R04550, EC 2.3.1.191). Catalysed by UDP-3-O-[3-hydroxymyristoyl] glucosamine N-acyltransferase: lpxD (G7047_12695).
4. UDP-2,3-bis(3-hydroxytetradecanoyl)glucosamine => Lipid X. UDP-2,3-bis(3-hydroxytetradecanoyl)glucosamine + H2O <=> UMP + Lipid X (R04549, EC 3.6.1.54). Catalysed by UDP-2,3-diacylglucosamine hydrolase: G7047_05230.
5. UDP-2,3-bis(3-hydroxytetradecanoyl)glucosamine + Lipid X => Lipid A disaccharide. UDP-2,3-bis(3-hydroxytetradecanoyl)glucosamine + Lipid X <=> UDP + Lipid A disaccharide (R04606, EC 2.4.1.182). Catalysed by lipid-A-disaccharide synthase: lpxB (G7047_12680).
6. Lipid A disaccharide => 2,3,2'3'-Tetrakis(3-hydroxytetradecanoyl)-D-glucosaminyl-1,6-beta-D-glucosamine 1,4'-bisphosphate. ATP + Lipid A disaccharide <=> ADP + 2,3,2'3'-Tetrakis(3-hydroxytetradecanoyl)-D-glucosaminyl-1,6-beta-D-glucosamine 1,4'-bisphosphate (R04657, EC 2.7.1.130). Catalysed by tetraacyldisaccharide 4'-kinase: G7047_12475.
7. 2,3,2'3'-Tetrakis(3-hydroxytetradecanoyl)-D-glucosaminyl-1,6-beta-D-glucosamine 1,4'-bisphosphate => 3-Deoxy-D-manno-octulosonyl-lipid IV(A). 2,3,2'3'-Tetrakis(3-hydroxytetradecanoyl)-D-glucosaminyl-1,6-beta-D-glucosamine 1,4'-bisphosphate + CMP-3-deoxy-D-manno-octulosonate <=> 3-Deoxy-D-manno-octulosonyl-lipid IV(A) + CMP (R04658, EC 2.4.99.12). Catalysed by 3-deoxy-D-manno-octulosonic-acid transferase: G7047_10325.
8. 3-Deoxy-D-manno-octulosonyl-lipid IV(A) => KDO2-lipid IVA. 3-Deoxy-D-manno-octulosonyl-lipid IV(A) + CMP-3-deoxy-D-manno-octulosonate <=> KDO2-lipid IVA + CMP (R05074, EC 2.4.99.13). Catalysed by 3-deoxy-D-manno-octulosonic-acid transferase: G7047_10325.
9. KDO2-lipid IVA => Lauroyl-KDO2-lipid IV(A). Dodecanoyl-[acyl-carrier protein] + KDO2-lipid IVA <=> Lauroyl-KDO2-lipid IV(A) + Acyl-carrier protein (R05146, EC 2.3.1.241). Catalysed by Kdo2-lipid IVA lauroyltransferase/acyltransferase: G7047_18205, G7047_18210.
10. Lauroyl-KDO2-lipid IV(A) => KDO2-lipid A. Reaction R05075. No gene is listed for this step.

Further reactions:
1-Dephospho-KDO2-lipid A => 1-PEtN-KDO2-lipid A. Phosphatidylethanolamine + 1-Dephospho-KDO2-lipid A <=> Diacylglycerol + 1-PEtN-KDO2-lipid A (R12202, EC 2.7.8.43). Catalysed by lipid A ethanolaminephosphotransferase: G7047_25380, G7047_08170.
Lipid IVB => Deacyl-lipid IVB. Lipid IVB + H2O <=> Deacyl-lipid IVB + (R)-3-Hydroxymyristic acid (R12198, EC 3.1.1.-). Catalysed by lipid A 3-O-deacylase: G7047_23680.
2,3,2'3'-Tetrakis(3-hydroxytetradecanoyl)-D-glucosaminyl-1,6-beta-D-glucosamine 1,4'-bisphosphate => Deacyl-lipid IVA. 2,3,2'3'-Tetrakis(3-hydroxytetradecanoyl)-D-glucosaminyl-1,6-beta-D-glucosamine 1,4'-bisphosphate + H2O <=> Deacyl-lipid IVA + (R)-3-Hydroxymyristic acid (R12199, EC 3.1.1.-). Catalysed by lipid A 3-O-deacylase: G7047_23680.
KDO2-lipid A => KDO2-lipid A 1-(2-aminoethyl diphosphate). Phosphatidylethanolamine + KDO2-lipid A <=> Diacylglycerol + KDO2-lipid A 1-(2-aminoethyl diphosphate) (R11555, EC 2.7.8.43). Catalysed by lipid A ethanolaminephosphotransferase: G7047_25380, G7047_08170.
KDO2-lipid A 1-(2-aminoethyl diphosphate) => KDO2-lipid A 1,4'-bis(2-aminoethyl diphosphate). Phosphatidylethanolamine + KDO2-lipid A 1-(2-aminoethyl diphosphate) <=> Diacylglycerol + KDO2-lipid A 1,4'-bis(2-aminoethyl diphosphate) (R11557, EC 2.7.8.43). Catalysed by lipid A ethanolaminephosphotransferase: G7047_25380, G7047_08170.
KDO2-lipid A => (S)-2-Hydroxymyristate-modified lipid A. KDO2-lipid A + 2-Oxoglutarate + Oxygen <=> (S)-2-Hydroxymyristate-modified lipid A + Succinate + CO2 (R12210, EC 1.14.11.-). Catalysed by beta-hydroxylase: G7047_20970.
D-Arabinose 5-phosphate => 3-Deoxy-D-manno-octulosonate 8-phosphate. 3-Deoxy-D-manno-octulosonate 8-phosphate + Orthophosphate <=> Phosphoenolpyruvate + D-Arabinose 5-phosphate + H2O (R03254, EC 2.5.1.55). Catalysed by 2-dehydro-3-deoxyphosphooctonate aldolase (KDO 8-P synthase): kdsA (G7047_16210).
3-Deoxy-D-manno-octulosonate 8-phosphate => 3-Deoxy-D-manno-octulosonate. 3-Deoxy-D-manno-octulosonate 8-phosphate + H2O <=> 3-Deoxy-D-manno-octulosonate + Orthophosphate (R03350, EC 3.1.3.45). Catalysed by 3-deoxy-D-manno-octulosonate 8-phosphate phosphatase (KDO 8-P phosphatase): G7047_22545.
3-Deoxy-D-manno-octulosonate => CMP-3-deoxy-D-manno-octulosonate. CTP + 3-Deoxy-D-manno-octulosonate <=> Diphosphate + CMP-3-deoxy-D-manno-octulosonate (R03351, EC 2.7.7.38). Catalysed by 3-deoxy-manno-octulosonate cytidylyltransferase (CMP-KDO synthetase): kdsB (G7047_12485).
Sedoheptulose 7-phosphate <=> D-glycero-beta-D-manno-Heptose 7-phosphate (R05645, EC 5.3.1.28). Catalysed by D-sedoheptulose 7-phosphate isomerase: G7047_20395.
D-glycero-beta-D-manno-Heptose 1,7-bisphosphate => D-glycero-beta-D-manno-Heptose 1-phosphate. D-glycero-beta-D-manno-Heptose 1,7-bisphosphate + H2O <=> D-glycero-beta-D-manno-Heptose 1-phosphate + Orthophosphate (R05647, EC 3.1.3.82). Catalysed by D-glycero-D-manno-heptose 1,7-bisphosphate phosphatase: gmhB (G7047_19610).
Sedoheptulose 7-phosphate <=> D-glycero-alpha-D-manno-Heptose 7-phosphate (R09769, EC 5.3.1.28). Catalysed by D-sedoheptulose 7-phosphate isomerase: G7047_20395.
D-glycero-alpha-D-manno-Heptose 1,7-bisphosphate => D-glycero-alpha-D-manno-Heptose 1-phosphate. D-glycero-alpha-D-manno-Heptose 1,7-bisphosphate + H2O <=> D-glycero-alpha-D-manno-Heptose 1-phosphate + Orthophosphate (R09771, EC 3.1.3.83). Catalysed by D-glycero-D-manno-heptose 1,7-bisphosphate phosphatase: gmhB.
Octadecanoyl-[acyl-carrier protein] + H. pylori KDO2-lipid IVA <=> Stearoyl-KDO2-lipid IVA + Acyl-carrier protein (R12193, EC 2.3.1.-). Catalysed by Kdo2-lipid IVA lauroyltransferase/acyltransferase: G7047_18205, G7047_18210.
D-Arabinose 5-phosphate <=> D-Ribulose 5-phosphate (R01530, EC 5.3.1.13). Catalysed by arabinose-5-phosphate isomerase: G7047_22550.
3-Deoxy-D-manno-octulosonyl-lipid IV(A) + CMP-3-deoxy-D-manno-octulosonate <=> Di[3-deoxy-D-manno-octulosonyl]-lipid IV(A) + CMP (R06285, EC 2.4.99.13). Catalysed by 3-deoxy-D-manno-octulosonic-acid transferase: G7047_10325.

Other genes on the map:
G7047_25765: phosphoethanolamine transferase [K19353; EC 2.7.8.-]
G7047_25070: O-antigen ligase family protein [K02847; EC 2.4.99.26]
